Organism: Fusarium tjaetaba. Proteins placed by automatic annotation (unreviewed entries).

Sub-pathway: (R)-pantoate from 3-methyl-2-oxobutanoate
Step 1 of 2: 3-methyl-2-oxobutanoate hydroxymethyltransferase (EC 2.1.2.11). Genes: FTJAE_7177 (A0A8H5VS30)
  (6R)-5,10-methylene-5,6,7,8-tetrahydrofolate + 3-methyl-2-oxobutanoate + H2O = 2-dehydropantoate + (6S)-5,6,7,8-tetrahydrofolate [RHEA:11824]

Sub-pathway: (R)-pantothenate from (R)-pantoate and beta-alanine
Step 1 of 1: pantoate--beta-alanine ligase (AMP-forming) (EC 6.3.2.1). Genes: FTJAE_7863 (A0A8H5VQ65)
  (R)-pantoate + beta-alanine + ATP = (R)-pantothenate + AMP + diphosphate + H(+) [RHEA:10912]

Pathway: (R)-pantothenate biosynthesis (cofactor biosynthesis) in Fusarium tjaetaba.
